Glyoxylate cycle in Brevundimonas aurantiaca

Class: Carbohydrate metabolism. Proteins placed by automatic annotation (unreviewed entries).

Sub-pathway: (S)-malate from isocitrate
Step 2 of 2: malate synthase (EC 2.3.3.9). Genes: glcB (GGQ93_003143, A0A7W9F9S3)
  glyoxylate + acetyl-CoA + H2O = (S)-malate + CoA + H(+) [RHEA:18181]
